Pyridoxal 5'-phosphate salvage in Pseudovibrio axinellae

Class: Cofactor metabolism. Proteins placed by automatic annotation (unreviewed entries).

Sub-pathway: pyridoxal 5'-phosphate from pyridoxine 5'-phosphate
Step 1 of 1: pyridoxal 5'-phosphate synthase (EC 1.4.3.5). Genes: pdxH (PsAD2_02379, A0A165YI71)
  pyridoxine 5'-phosphate + O2 = pyridoxal 5'-phosphate + H2O2 [RHEA:15149]
  pyridoxamine 5'-phosphate + O2 + H2O = pyridoxal 5'-phosphate + H2O2 + NH4(+) [RHEA:15817]
